Pathway: Carbapenem biosynthesis - Massilia endophytica
KEGG pathway meny00332
Organism: Massilia endophytica (Prokaryotes > Bacteria > Betaproteobacteria > Massilia)
Genes are placed on KEGG's reference pathway by orthology. The organism may not use every step.
Class: Metabolism > Biosynthesis of other secondary metabolites

Reactions
* L-Glutamate => L-Glutamyl 5-phosphate. ATP + L-Glutamate <=> ADP + L-Glutamyl 5-phosphate (R00239, EC 2.7.2.11). Catalysed by glutamate 5-kinase: proB (LSQ66_02230).
* L-Glutamyl 5-phosphate => L-Glutamate 5-semialdehyde. L-Glutamate 5-semialdehyde + Orthophosphate + NADP+ <=> L-Glutamyl 5-phosphate + NADPH + H+ (R03313, EC 1.2.1.41). Catalysed by glutamate-5-semialdehyde dehydrogenase: LSQ66_19480.
